EMBL GEMs Carnobacterium viridans MPL 11: Exchange and demand reactions
Organism: Carnobacterium viridans MPL 11
132 reactions.

Boundary reactions, extracellular space, both ways: D-Glucose; H2O; H+; 2 Hydroxymethyl phenol; 2-Oxobutanoate; L-Leucine; L-Alanine; Chloride; L-alanine-D-glutamate-meso-2,6-diaminoheptanedioate-D-alanine; Dextrin; L Arabinitol; Acetoacetate; Acetaldehyde; Choline; Phosphate; Riboflavin; Adenosine; Ammonium; Adenine; L-Malate; D-Alanyl-D-alanine; D-Alanine; L-Glutamine; L-Serine; L-Threonine; L-Arginine; Cys-Gly; Maltose; N-Acetyl-D-glucosamine(anhydrous)N-Acetylmuramic acid; D Arabinose; Fe3+; Arbutin; L-Lysine; Ornithine; L-Aspartate; L-Phenylalanine; Potassium; L-Proline; Cellobiose; Methanol; Alpha Methyl D glucoside; Beta Methylglucoside; Butyrate (n-C4:0); Benzoate; Calcium; 1,5-Diaminopentane; Magnesium; Mn2+; Co2+; Zinc; Succinate; Formate; CO2; Coenzyme A; L-Carnitine; Cytosine; Cu2+; Cu+; O2; L-Glutamate; Cytidine; Deoxyadenosine; Deoxycytidine; D-Lactate; Deoxyuridine; Fe2+; Folate; D-Fructose; Fumarate; Sn-Glycero-3-phosphoethanolamine; D-Galactose; D-Glucosamine; Reduced glutathione; D-Gluconate; D Gluconate; D-Glucuronate; Glycerol 3-phosphate; D-Glyceraldehyde; Glycine betaine; Glycolate; Glycerol; Oxidized glutathione; Hydrogen peroxide; Guanine; Hydrogen sulfide; L-Histidine; 4-Hydroxyphenylacetate; Hydroquinone; Hypoxanthine; Indole 3 acetaldehyde; L-Isoleucine; Lactose; L-Lactate; Maltoheptaose; D-Mannose; Two linked disacharide pentapeptide murein units (uncrosslinked, middle of chain); Two disacharide linked murein units, pentapeptide crosslinked tetrapeptide (A2pm->D-ala) (middle of chain); Two disacharide linked murein units, pentapeptide corsslinked tripeptide (A2pm->A2pm) (middle of chain); Three linked disacharide pentapeptide murein units (uncrosslinked, middle of chain); Three disacharide linked murein units (pentapeptide crosslinked tetrapeptide (A2pm->D-ala) tetrapeptide corsslinked tetrapeptide (A2pm->D-ala)) (middle of chain); L-Methionine; L Methionine S oxide; L methionine R oxide; Undecaprenyl-diphospho-N-acetylmuramoyl-(N-acetylglucosamine)-L-ala-D-glu-meso-2,6-diaminopimeloyl-D-ala-D-ala; Undecaprenyl diphosphate; NMN; Nitrite; Uridine; Phthiocerol dimycocerosate A (Mtb); (R)-Pantothenate; Putrescine; Sulfate; L-Tryptophan; L-Valine; Raffinose; Spermidine; Urea; D-Ribose; Salicin; Sulfur; Sucrose; Thiamin; Thymidine; Trehalose; Trithionate; Undecaprenyl phosphate; Uracil; Xanthine.
Boundary reactions, cytosol, leaves the system: P-Cresol; 5'-deoxyribose; 4-hydroxy-5-methyl-3(2H)-furanone; Siroheme.